A KEGG organism pathway
Organism: Mycosarcoma maydis (Eukaryotes > Fungi > Basidiomycetes > Ustilaginomycetes)
Derived from the reference map by orthology, which does not show that the pathway is active here.
Only part of this genome's gene assignments is listed here.

[Reactions]
L-Asparagine => L-Aspartate. L-Asparagine + H2O <=> L-Aspartate + Ammonia (R00485, EC 3.5.1.1). Catalysed by L-asparaginase / beta-aspartyl-peptidase: UMAG_04707.
3-Cyano-L-alanine => gamma-Glutamyl-beta-cyanoalanine. 3-Cyano-L-alanine + L-Glutamate <=> gamma-Glutamyl-beta-cyanoalanine + H2O (R03970, EC 2.3.2.2). Catalysed by gamma-glutamyltranspeptidase / glutathione hydrolase: UMAG_10055, UMAG_10073; gamma-glutamyltranspeptidase / glutathione hydrolase / leukotriene-C4 hydrolase: UMAG_02291.
3-Aminopropiononitrile => gamma-Glutamyl-beta-aminopropiononitrile. 3-Aminopropiononitrile + L-Glutamate <=> gamma-Glutamyl-beta-aminopropiononitrile + H2O (R03971, EC 2.3.2.2). Catalysed by gamma-glutamyltranspeptidase / glutathione hydrolase: UMAG_10055, UMAG_10073; gamma-glutamyltranspeptidase / glutathione hydrolase / leukotriene-C4 hydrolase: UMAG_02291.
Dhurrin => (S)-4-Hydroxymandelonitrile. Dhurrin + H2O <=> (S)-4-Hydroxymandelonitrile + beta-D-Glucose (R10035, EC 3.2.1.21). Catalysed by beta-glucosidase: UMAG_00446, UMAG_04032, UMAG_06075.
Glycine <=> L-Serine. 5,10-Methylenetetrahydrofolate + Glycine + H2O <=> Tetrahydrofolate + L-Serine (R00945, EC 2.1.2.1). Catalysed by glycine hydroxymethyltransferase: UMAG_10586.
Prunasin => Mandelonitrile. Prunasin + H2O <=> Mandelonitrile + D-Glucose (R02558, EC 3.2.1.21). Catalysed by beta-glucosidase: UMAG_00446, UMAG_04032, UMAG_06075.
Amygdalin => Prunasin. Prunasin + D-Glucose <=> Amygdalin + H2O (R02985, EC 3.2.1.21). Catalysed by beta-glucosidase: UMAG_00446, UMAG_04032, UMAG_06075.
Lotaustralin => (2R)-2-Hydroxy-2-methylbutanenitrile. Lotaustralin + H2O <=> (2R)-2-Hydroxy-2-methylbutanenitrile + beta-D-Glucose (R10039, EC 3.2.1.21). Catalysed by beta-glucosidase: UMAG_00446, UMAG_04032, UMAG_06075.
Linamarin => Acetone cyanohydrin. Linamarin + H2O <=> Acetone cyanohydrin + beta-D-Glucose (R10040, EC 3.2.1.21). Catalysed by beta-glucosidase: UMAG_00446, UMAG_04032, UMAG_06075.

This pathway is Cyanoamino acid metabolism - Mycosarcoma maydis.
KEGG pathway uma00460
Class: Metabolism > Metabolism of other amino acids
